Glutamate metabolism in Oceanibaculum indicum P24
Subsystem of EMBL GEMs Oceanibaculum indicum P24, a genome-scale metabolic model of Oceanibaculum indicum P24. It holds 3 reactions and 5 genes.
The model file names no subsystems; reactions are grouped by the subsystem or pathway that their identifiers have in BiGG, VMH, KEGG or MetaCyc, so a group may be only a fragment of its pathway.

reaction | equation | compartment | EC | gene rule | PMID
GLNS: Glutamine synthetase | ATP + L-Glutamate + Ammonium => ADP + L-Glutamine + H+ + Phosphate | cytosol | 6.3.1.2 | WP_008943659.1 or WP_008945007.1 | -
GLUSy: Glutamate synthase (NADPH) | 2-Oxoglutarate + L-Glutamine + H+ + Nicotinamide adenine dinucleotide phosphate - reduced => 2 L-Glutamate + Nicotinamide adenine dinucleotide phosphate | cytosol | 1.4.1.13 | WP_008943962.1 and WP_008943963.1 | -
GLUDxi: Glutamate dehydrogenase  NAD | L-Glutamate + H2O + Nicotinamide adenine dinucleotide => 2-Oxoglutarate + H+ + Nicotinamide adenine dinucleotide - reduced + Ammonium | cytosol | 1.4.1.4 | WP_008943266.1 | -